Pathway: Wnt signaling pathway - Artemia franciscana
KEGG pathway afra04310
Organism: Artemia franciscana (Eukaryotes > Animals > other Arthropods > Crustaceans)
The steps and any description are KEGG's general ones. This genome's genes are matched to them by orthology.
Only part of this genome's gene assignments is listed here.
Class: Environmental Information Processing > Signal transduction

Wnt proteins are secreted morphogens that are required for basic developmental processes, such as cell-fate specification, progenitor-cell proliferation and the control of asymmetric cell division, in many different species and organs. There are at least three different Wnt pathways: the canonical pathway, the planar cell polarity (PCP) pathway and the Wnt/Ca2+ pathway. In the canonical Wnt pathway, the major effect of Wnt ligand binding to its receptor is the stabilization of cytoplasmic beta-catenin through inhibition of the bea-catenin degradation complex. Beta-catenin is then free to enter the nucleus and activate Wnt-regulated genes through its interaction with TCF (T-cell factor) family transcription factors and concomitant recruitment of coactivators. Planar cell polarity (PCP) signaling leads to the activation of the small GTPases RHOA (RAS homologue gene-family member A) and RAC1, which activate the stress kinase JNK (Jun N-terminal kinase) and ROCK (RHO-associated coiled-coil-containing protein kinase 1) and leads to remodelling of the cytoskeleton and changes in cell adhesion and motility. WNT-Ca2+ signalling is mediated through G proteins and phospholipases and leads to transient increases in cytoplasmic free calcium that subsequently activate the kinase PKC (protein kinase C) and CAMKII (calcium calmodulin mediated kinase II) and the phosphatase calcineurin.

[Interactions and regulation (reference wiring, genes placed by orthology)]
por activates Wnt6 group (Wnt6, wg, 136037508 [WNT2], 136040566 [WNT5], 136033633 [WNT10], 136032707 [WNT16]).
Wnt6 group activates fz/136040869 [FZD5_8]/136028978 [FZD9_10] and arr.
arr binds fz/136040869 [FZD5_8]/136028978 [FZD9_10].
fz/136040869 [FZD5_8]/136028978 [FZD9_10] acts indirectly on dsh.
dsh inhibits sgg.
dsh binds CkIIbeta/136028197 [CSNK2A]/136038818 [CSNK2A].
sgg inhibits arm by phosphorylation.
arm activates 136031638 [TCF7L2].
136031638 [TCF7L2] induces expression of 136034355 [MYC], Jra and 136038599 [CCND2].
136039329 [NOTUM] inhibits Wnt6 group.
136026556 [FRZB] inhibits Wnt6 group and fz/136040869 [FZD5_8]/136028978 [FZD9_10].
Pka-C1 binds Psn.
Pka-C1 inhibits sgg.
Pka-C1 phosphorylates arm.
Psn activates arm.
136027563 [CSNK1A]/136038358 [CSNK1A]/136038378 [CSNK1A] binds 136040073 [AXIN1] and arm.
136040073 [AXIN1] binds 136040370 [CSNK1E], dsh, sgg and arm.
136043855 [MAP3K7] phosphorylates nmo.
nmo inhibits 136031638 [TCF7L2] by phosphorylation.
136026426 [SIRT1]/136036072 [SIRT1] inhibits arm.
pont binds 136031638 [TCF7L2] and arm.
Med activates 136031638 [TCF7L2].
136031825 [EP300] binds 136031638 [TCF7L2].
136035428 [WIF1] inhibits Wnt6 group.
136030491 [BAMBI] activates arr and fz/136040869 [FZD5_8]/136028978 [FZD9_10] by binding.
136030491 [BAMBI] activates dsh.
136031815 [APCDD1] inhibits Wnt6 group and arr.
136029191 [SIAH1]/136033224 [SIAH1] binds arm.
slmb ubiquitinates arm.
Cul1 binds Roc1a group (Roc1a, 136038991 [RBX1], 136038992 [RBX1], 136038993 [RBX1]).
CtBP inhibits 136031638 [TCF7L2].
gro inhibits 136031638 [TCF7L2].
136040711 [CTNND2] inhibits 136031638 [TCF7L2].
DAAM binds dsh.
ebi ubiquitinates arm.
fz/136040869 [FZD5_8]/136028978 [FZD9_10] binds 136032960 [ROR1]/136034846 [ROR1] and dnt/136033311 [RYK]/136037348 [RYK].
136040566 [WNT5] activates fz/136040869 [FZD5_8]/136028978 [FZD9_10].
fz/136040869 [FZD5_8]/136028978 [FZD9_10] acts indirectly on 136030571 [PLCB] group (136030571 [PLCB], 136036159 [PLCB], 136039780 [PLCB], 136042137 [PLCB], 136043809 [PLCB]).
136030571 [PLCB] group is linked to 136030531 [CAMK2]/136038819 [CAMK2], 136032075 [PPP3C] group (136032075 [PPP3C], 136034929 [PPP3C], 136035755 [PPP3C], 136035756 [PPP3C], 136041332 [PPP3R]) and Pkc53E via Calcium cation.

[Genes]
por (136026977): protein-serine O-palmitoleoyltransferase porcupine-like isoform X1 [K00181; EC 2.3.1.250]
136037508: wingless-type MMTV integration site family, member 2 [K00182]
136040566: wingless-type MMTV integration site family, member 5 [K00444]
Wnt6 (136033634): wingless-type MMTV integration site family, member 6 [K00445]
136033633: wingless-type MMTV integration site family, member 10 [K01357]
136032707: wingless-type MMTV integration site family, member 16 [K01558]
136035428: WNT inhibitory factor 1 [K01691]
arm (136033571): catenin beta 1 [K02105]
136040073: axin 1 [K02157]
dsh (136030482): segment polarity protein dishevelled [K02353]
136040869: frizzled 5/8 [K02375]
fz (136034490): frizzled 1/7 [K02432]
Pkc53E (136039963): protein kinase C, brain isozyme-like isoform X1 [K02677; EC 2.7.11.13]
136028978: frizzled 9/10 [K02842]
arr (136032040): low density lipoprotein receptor-related protein 5/6 [K03068]
sgg (136029332): glycogen synthase kinase-3 beta-like isoform X1 [K03083; EC 2.7.11.26]
136028197: casein kinase II subunit alpha-like [K03097; EC 2.7.11.1]
136038818: casein kinase II subunit alpha [K03097; EC 2.7.11.1]
CkIIbeta (136036168): casein kinase II subunit beta [K03115]
wg (136033635): wingless-type MMTV integration site family, member 1 [K03209]
Cul1 (136038162): cullin 1 [K03347]
slmb (136041746): F-box and WD-40 domain protein 1/11 [K03362]
Roc1a (136038535): RING-box protein 1A-like [K03868; EC 2.3.2.32]
136038991: RING-box protein 1A-like [K03868; EC 2.3.2.32]
136038992: RING-box protein 1A-like [K03868; EC 2.3.2.32]
136038993: RING-box protein 1A-like [K03868; EC 2.3.2.32]
Pka-C1 (136040857): cAMP-dependent protein kinase catalytic subunit 1 isoform X1 [K04345; EC 2.7.11.11]
136032075: serine\/threonine-protein phosphatase 2B catalytic subunit 2-like [K04348; EC 3.1.3.16]
136034929: serine\/threonine-protein phosphatase PP1-like [K04348; EC 3.1.3.16]
136035755: uncharacterized protein LOC136035755 [K04348; EC 3.1.3.16]
136035756: uncharacterized protein LOC136035756 [K04348; EC 3.1.3.16]
136034355: Myc proto-oncogene protein [K04377]
136043855: mitogen-activated protein kinase kinase kinase 7-like isoform X1 [K04427; EC 2.7.11.25]
bsk (136038964): stress-activated protein kinase JNK-like isoform X1 [K04440; EC 2.7.11.24]
Jra (136034668): transcription factor AP-1 [K04448]
nmo (136025957): serine\/threonine-protein kinase NLK-like [K04468; EC 2.7.11.24]
136031638: transcription factor 7-like 2 [K04491]
CtBP (136029903): C-terminal-binding protein-like isoform X1 [K04496; EC 1.1.1.428]
gro (136027286): groucho [K04497]
136031825: CREB-binding protein-like isoform X1 [K04498; EC 2.3.1.48]
pont (136031282): ruvB-like helicase 1 [K04499; EC 5.6.2.4]
Med (136040849): mothers against decapentaplegic homolog 4 [K04501]
Psn (136039411): presenilin 1 [K04505; EC 3.4.23.-]
136029191: E3 ubiquitin-protein ligase sina-like isoform X1 [K04506; EC 2.3.2.27]
136033224: E3 ubiquitin-protein ligase Siah1-like [K04506; EC 2.3.2.27]
ebi (136035369): transducin (beta)-like 1 [K04508]
DAAM (136029413): dishevelled associated activator of morphogenesis [K04512]
136030531: calcium\/calmodulin-dependent protein kinase type II alpha chain-like [K04515; EC 2.7.11.17]
136038819: calcium\/calmodulin-dependent protein kinase type II delta chain-like isoform X1 [K04515; EC 2.7.11.17]
stan (136039359): cadherin EGF LAG seven-pass G-type receptor 1 [K04600]
136032960: tyrosine-protein kinase transmembrane receptor Ror-like isoform X1 [K05122; EC 2.7.10.1]
136034846: tyrosine-protein kinase transmembrane receptor Ror-like isoform X1 [K05122; EC 2.7.10.1]
136033311: tyrosine-protein kinase Dnt-like [K05128; EC 2.7.10.1]
dnt (136037347): tyrosine-protein kinase Drl-like isoform X1 [K05128; EC 2.7.10.1]
136037348: tyrosine-protein kinase Drl-like [K05128; EC 2.7.10.1]
136030571: 1-phosphatidylinositol 4,5-bisphosphate phosphodiesterase beta-1-like [K05858; EC 3.1.4.11]
136036159: 1-phosphatidylinositol 4,5-bisphosphate phosphodiesterase classes I and II-like [K05858; EC 3.1.4.11]
136039780: 1-phosphatidylinositol 4,5-bisphosphate phosphodiesterase classes I and II-like isoform X1 [K05858; EC 3.1.4.11]
136042137: 1-phosphatidylinositol 4,5-bisphosphate phosphodiesterase classes I and II-like [K05858; EC 3.1.4.11]
136043809: 1-phosphatidylinositol 4,5-bisphosphate phosphodiesterase beta-1-like [K05858; EC 3.1.4.11]
136041332: calcineurin subunit B type 2 [K06268]
136043198: leucine-rich repeat-containing G protein-coupled receptor 6 [K08399]
136027563: casein kinase I [K08957; EC 2.7.11.1]
136038358: casein kinase I-like [K08957; EC 2.7.11.1]
136038378: casein kinase I-like [K08957; EC 2.7.11.1]
136040370: casein kinase I-like isoform X1 [K08960; EC 2.7.11.1]
136038599: G1/S-specific cyclin-D2 [K10151]
136030491: BMP and activin membrane-bound inhibitor [K10162]
136026426: NAD-dependent protein deacetylase sirtuin-1-like [K11411; EC 2.3.1.286]
136036072: NAD-dependent protein deacetylase sirtuin-1-like [K11411; EC 2.3.1.286]
136039329: palmitoleoyl-protein carboxylesterase notum1-like isoform X1 [K19882; EC 3.1.1.98]
dgo (136031022): ankyrin repeat domain-containing protein 6 [K21435]
136040711: catenin delta-2 [K23491]
136026556: secreted frizzled-related protein 3 [K25481]
136031815: protein APCDD1 [K25812]
